EMBL GEMs Marinovum algicola DG 898: ATP-driven transport
Organism: Marinovum algicola DG 898
3 reactions and 9 genes.
The model file names no subsystems; reactions are grouped by the subsystem or pathway that their identifiers have in BiGG, VMH, KEGG or MetaCyc, so a group may be only a fragment of its pathway.

1. L-arginine transport via ABC system (ARGabc), EC 3.6.3.21
   ATP [cytosol] + H2O [cytosol] + L-Arginine [extracellular space] => ADP [cytosol] + L-Arginine [cytosol] + H+ [cytosol] + Phosphate [cytosol]
   Genes: WP_048531645.1 and WP_048531648.1 and WP_048532170.1 and BMW90_RS20280 [WP_048532171_1]

2. L-lysine transport via ABC system (LYSabc), EC 3.6.3.21
   ATP [cytosol] + H2O [cytosol] + L-Lysine [extracellular space] => ADP [cytosol] + H+ [cytosol] + L-Lysine [cytosol] + Phosphate [cytosol]
   Genes: WP_048531645.1 and WP_048531648.1 and WP_048532170.1 and BMW90_RS20280 [WP_048532171_1]

3. L-threonine transport via ABC system (THRabc)
   ATP [cytosol] + H2O [cytosol] + L-Threonine [extracellular space] => ADP [cytosol] + H+ [cytosol] + Phosphate [cytosol] + L-Threonine [cytosol]
   Genes: BMW90_RS15925 [WP_048529021_1] and BMW90_RS06325 [WP_048531729_1] and BMW90_RS14230 [WP_048532352_1] and BMW90_RS21020 [WP_048532569_1] and WP_048533622.1